Organism: Arenimonas oryziterrae DSM 21050 = YC6267. Proteins placed by automatic annotation (unreviewed entries).

Sub-pathway: N(2)-acetyl-L-ornithine from L-glutamate
Step 2 of 4: acetylglutamate kinase (EC 2.7.2.8). Genes: N789_04245 (A0A091ALN9)
  N-acetyl-L-glutamate + ATP = N-acetyl-L-glutamyl 5-phosphate + ADP [RHEA:14629]
Step 3 of 4: N-acetyl-gamma-glutamyl-phosphate reductase (EC 1.2.1.38). Genes: argC (N789_04235, A0A091ANZ9)
  N-acetyl-L-glutamate 5-semialdehyde + phosphate + NADP(+) = N-acetyl-L-glutamyl 5-phosphate + NADPH + H(+) [RHEA:21588]

Sub-pathway: carbamoyl phosphate from bicarbonate
Step 1 of 1: carbamoyl-phosphate synthase (glutamine-hydrolyzing) (EC 6.3.5.5). Genes: carA (N789_00475, A0A091B0Y8)
  hydrogencarbonate + L-glutamine + 2 ATP + H2O = carbamoyl phosphate + L-glutamate + 2 ADP + phosphate + 2 H(+) [RHEA:18633]
  L-glutamine + H2O = L-glutamate + NH4(+) [RHEA:15889]
Step 1 of 1: carbamoyl-phosphate synthase (glutamine-hydrolyzing) (EC 6.3.5.5); carbamoyl-phosphate synthase (ammonia) (EC 6.3.4.16). Genes: carB (N789_00470, A0A091AW53)
  hydrogencarbonate + L-glutamine + 2 ATP + H2O = carbamoyl phosphate + L-glutamate + 2 ADP + phosphate + 2 H(+) [RHEA:18633]
  hydrogencarbonate + NH4(+) + 2 ATP = carbamoyl phosphate + 2 ADP + phosphate + 2 H(+) [RHEA:18029]

Sub-pathway: L-arginine from L-ornithine and carbamoyl phosphate
Step 3 of 3: argininosuccinate lyase (EC 4.3.2.1). Genes: argH (N789_04230, A0A091B9G7)
  2-(N(omega)-L-arginino)succinate = fumarate + L-arginine [RHEA:24020]

Not placed at a step:
Member: N-acetylornithine carbamoyltransferase (EC 2.1.3.9). Genes: argF' (N789_04260, A0A091AP04)
  N(2)-acetyl-L-ornithine + carbamoyl phosphate = N(2)-acetyl-L-citrulline + phosphate + H(+) [RHEA:18609]
Member. Genes: argE' (N789_04250, A0A091AQ26)
  N(2)-acetyl-L-citrulline + H2O = L-citrulline + acetate [RHEA:61092]
Other members. Genes: N789_04255 (A0A091B9H2)

Pathway: L-arginine biosynthesis (amino-acid biosynthesis) in Arenimonas oryziterrae DSM 21050 = YC6267.
